Organism: Chryseobacterium piscicola. Proteins placed by automatic annotation (unreviewed entries).

Sub-pathway: glutaryl-CoA from L-lysine
Step 6 of 6: dihydrolipoyllysine-residue succinyltransferase (EC 2.3.1.61). Genes: B0A70_10345 (A0A1N7P0D5)
  N(6)-[(R)-dihydrolipoyl]-L-lysyl-[protein] + succinyl-CoA = N(6)-[(R)-S(8)-succinyldihydrolipoyl]-L-lysyl-[protein] + CoA [RHEA:15213]

Pathway: L-lysine degradation via saccharopine pathway (amino-acid degradation) in Chryseobacterium piscicola.
